Target: Ercc4
Organism: Mus musculus (translated from human by orthology)
Evidence: text mining, prediction, high-throughput screens or automatic expansion of pathway diagrams; not curated as such by hand
Identifier: Q9QZD4
Protein name: DNA repair endonuclease XPF

Text-mined or predicted regulation:
1. Transcription factors without a cited paper, each regulates transcription of Ercc4: Cebpa, E2f1, Egr1, Ets1, Foxa1, Gata3, Hnf4a, Runx1, Stat1, Tfap2c [PAZAR, DoRothEA confidence D]; Ctcf [ENCODE-proximal, PAZAR, DoRothEA confidence D]; Hnf4g, Mafk, Rad21 [ENCODE-proximal]; Mitf, Sox2 [JASPAR, PAZAR, DoRothEA confidence C]; Rfx1 [ReMap, DoRothEA confidence D]